Organism: Amycolatopsis keratiniphila. Proteins placed by automatic annotation (unreviewed entries).

Sub-pathway: phosphatidylethanolamine from CDP-diacylglycerol
Step 2 of 2: phosphatidylserine decarboxylase (EC 4.1.1.65). Genes: psd (AORI_7345, R4TGV6)
  a 1,2-diacyl-sn-glycero-3-phospho-L-serine + H(+) = a 1,2-diacyl-sn-glycero-3-phosphoethanolamine + CO2 [RHEA:20828]

Pathway: phosphatidylethanolamine biosynthesis (phospholipid metabolism) in Amycolatopsis keratiniphila.
